Carbohydrate-active enzymes of one genome, by CAZy family (JGI protein ids).
Glycoside Hydrolases (GH) in 203 proteins; GlycosylTransferases (GT) in 100 proteins; Polysaccharide Lyases (PL) in 3 proteins; Carbohydrate Esterases (CE) in 10 proteins; Auxiliary Activitys (AA) in 33 proteins; Carbohydrate-Binding Modules (CBM) in 40 proteins

GH1 (2): 68694; 145415
GH2 (5): 153009; 74044; 127897; 153910; 67276
GH3 (17): 1733303; 1206354; 128815; 147160; 147373; 2119063; 133338; 149888; 126671; 146946; 141931; 67626; 76651; 65670; 99208; 137174; 57113
GH5 (8): 56556; 131983; 129400; 141258; 72236; 67086; 64269; 1646406
GH5+CBM1 (1): 66384
GH7+CBM1 (1): 24885
GH10 (1): 57984
GH11 (1): 16054
GH12 (3): 76599; 22833; 64395
GH13 (9): 155202; 148084; 20275; 148590; 152933; 135049; 2117146; 151841; 73076
GH13+CBM20 (1): 131669
GH13+GH133 (1): 19633
GH13+GT5 (1): 132904
GH15 (2): 134080; 153256
GH15+CBM20 (1): 131668
GH16 (12): 133790; 137246; 65123; 15773; 161507; 91195; 127128; 94799; 68645; 160254; 62923; 157215
GH17 (4): 62259; 103088; 1421438; 133130
GH18 (6): 127692; 158776; 62397; 140766; 1611365; 750405
GH18+CBM18+GH18 (1): 71871
GH18+CBM19 (1): 128769
GH20 (2): 152309; 144799
GH27 (1): 74133
GH28 (7): 143516; 16619; 101660; 1529553; 137377; 63155; 893358
GH29 (1): 68896
GH30 (1): 71134
GH31 (7): 140796; 133597; 72514; 126696; 2122517; 95058; 141119
GH32 (1): 147819
GH33 (1): 92515
GH35 (5): 76392; 129029; 2119056; 68401; 68809
GH36 (3): 15007; 134689; 77061
GH37 (1): 129648
GH38 (2): 27716; 130621
GH39 (2): 76619; 147101
GH43 (6): 128834; 130780; 73792; 67443; 1937166; 65375
GH43+CBM91 (1): 100182
GH47 (6): 61441; 69265; 62205; 137222; 72592; 141057
GH51 (3): 67628; 128133; 160113
GH53 (1): 93971
GH54+CBM42 (1): 152231
GH55 (3): 18453; 68840; 13848
GH63 (1): 73628
GH64 (1): 145820
GH65+CBMnc (1): 1138167
GH67 (1): 71389
GH71 (2): 150690; 129014
GH71+CBM24+CBM24 (1): 77659
GH71+CBM24+CBM24+CBM24 (1): 76535
GH72 (3): 155102; 17975; 72069
GH72+CBM43 (3): 150808; 25911; 23461
GH74 (1): 146978
GH76 (5): 128988; 55438; 56841; 11558; 136911
GH78 (4): 55063; 153995; 132518; 136129
GH79 (2): 29260; 2129467
GH81 (1): 1766453
GH88 (1): 2035767
GH92 (4): 158344; 11648; 16995; 22445
GH93 (3): 69460; 130189; 144143
GH95 (1): 93743
GH95+GH1 (1): 153753
GH105 (2): 126651; 155267
GH114 (1): 61908
GH115 (1): 132347
GH125 (1): 127289
GH127 (2): 128005; 152981
GH128 (2): 47325; 586808
GH131 (1): 99088
GH132 (2): 64691; 1089357
GH135 (4): 61882; 51310; 70711; 100142
GH154 (2): 24410; 152258
GH170 (1): 145455
GHnc (4): 127332; 126582; 65781; 27392
GT1 (11): 130960; 76622; 55950; 155200; 137412; 132374; 127836; 55956; 104974; 98895; 23504
GT2 (18): 102882; 96070; 66564; 163924; 105165; 15898; 1507223; 130835; 99124; 135248; 62869; 1108114; 13245; 16743; 148768; 145417; 146649; 145542
GT3 (1): 129380
GT4 (7): 133689; 14349; 64276; 55049; 27050; 68585; 127056
GT8 (3): 913353; 126800; 927639
GT15 (3): 57198; 11665; 91121
GT20 (6): 11548; 151534; 65292; 19446; 150082; 136859
GT21 (1): 1597957
GT22 (4): 140213; 129134; 15506; 149450
GT24 (1): 148662
GT31 (3): 19312; 145209; 146426
GT32 (4): 55299; 135811; 150587; 100364
GT33 (1): 167328
GT34 (2): 67584; 154010
GT35 (1): 139252
GT39 (3): 135691; 136291; 2085059
GT41 (1): 151310
GT48 (1): 59798
GT50 (1): 127900
GT57 (2): 150453; 127298
GT58 (1): 138068
GT59 (1): 159535
GT61 (1): 1258465
GT62 (3): 127201; 731591; 162059
GT66 (1): 133299
GT69 (1): 136484
GT71 (5): 469949; 57436; 155101; 127040; 135783
GT76 (1): 60509
GT90 (1): 151296
GT90+GT8 (1): 151119
GT119 (1): 147563
GTnc (7): 137982; 1947666; 153721; 1970012; 134543; 139554; 136122
PL1 (2): 75268; 70393
PL26 (1): 132305
CE4 (2): 2113219; 61894
CE5 (2): 255140; 65522
CE8 (2): 68626; 150448
CE9 (1): 2099565
CE16 (1): 2127732
AA1 (13): 135325; 2123349; 55640; 76170; 147354; 56502; 68692; 57033; 150730; 136734; 128673; 110537; 127944
AA2 (2): 129465; 680790
AA3 (10): 14993; 141756; 26175; 25867; 159767; 11580; 14855; 90575; 97904; 2129226
AA6 (2): 152864; 94930
AA9 (2): 29543; 58651
AA9+CBM1 (1): 134537
AA11 (2): 60375; 660354
AA16 (1): 498040
CBM1+GH5 (1): 76748
CBM13 (2): 166718; 20445
CBM18+CBM18+CBM18 (1): 333320
CBM18+CE4+CBM18 (1): 70603
CBM18+GH16 (1): 127356
CBM18+GH18 (2): 147179; 20739
CBM21 (1): 151778
CBM48 (1): 156333
CBM48+GH13 (1): 11649
CBM50 (3): 147416; 13364; 170219
CBM50+CBM50 (2): 105672; 52789
CBM50+CBM50+CBM18+GH18 (1): 64191
CBM50+CBM50+CBM50 (1): 162157
CBM50+CBM50+CBM50+CBM50 (1): 141589
CBM63 (1): 140583
CBM87+CE18 (1): 92553
CBMnc (1): 73283
CBMnc+GH78 (2): 130749; 77269

Name of this entry: Aspergillus zonatus v1 (Aspzo1).